One subsystem of Aliivibrio_sp__A16_bc60__testmultiplegenomes_RAST_fbamodel_SEED_model (TheMEMOLab/SalmonMicrobialGenomeAtlas_SMGA), a genome-scale metabolic model of Aliivibrio sp.: 7 reactions and 6 genes.
The model file names no subsystems; reactions are grouped by the subsystem or pathway that their identifiers have in BiGG, VMH, KEGG or MetaCyc, so a group may be only a fragment of its pathway.

1. Biotin sulfoxide reductase
   NADPH + H+ + d-biotin d-sulfoxide => H2O + NADP + BIOT  (cytosol_0)
   Genes: Aliivibrio_sp._A16_bc60__testmultiplegenomes.RAST.CDS.2845 or Aliivibrio_sp._A16_bc60__testmultiplegenomes.RAST.CDS.2845

2. Biotin:CoA ligase (AMP-forming), EC 6.2.1.11, 6.3.4.10, 6.3.4.11
   ATP + BIOT => PPi + Biotinyl-5-AMP  (cytosol_0)
   Genes: Aliivibrio_sp._A16_bc60__testmultiplegenomes.RAST.CDS.470

3. Biotinyl-5'-AMP:apo-[carboxylase] ligase (AMP-forming), EC 6.3.4.10, 6.3.4.11, 6.3.4.15
   Biotinyl-5-AMP + Apo-[carboxylase] <=> AMP + H+ + Holo-[carboxylase]  (cytosol_0)
   Genes: Aliivibrio_sp._A16_bc60__testmultiplegenomes.RAST.CDS.470

4. 6 Carboxyhexanoyl CoA L alanine C carboxyhexanoyltransferase decarboxylating, EC 2.3.1.47
   L-Alanine + H+ + Pimeloyl-CoA => CoA + CO2 + 8-Amino-7-oxononanoate  (cytosol_0)
   Genes: Aliivibrio_sp._A16_bc60__testmultiplegenomes.RAST.CDS.4102

5. S-Adenosyl-L-methionine:8-amino-7-oxononanoate aminotransferase, EC 2.6.1.62
   S-Adenosyl-L-methionine + 8-Amino-7-oxononanoate <=> 7-8-Diaminononanoate + S-Adenosyl-4-methylthio-2-oxobutanoate  (cytosol_0)
   Genes: Aliivibrio_sp._A16_bc60__testmultiplegenomes.RAST.CDS.4104

6. 7,8-Diaminononanoate:carbon-dioxide cyclo-ligase, EC 6.3.3.3
   ATP + CO2 + 7-8-Diaminononanoate => ADP + Phosphate + 3 H+ + Dethiobiotin  (cytosol_0)
   Genes: Aliivibrio_sp._A16_bc60__testmultiplegenomes.RAST.CDS.4100

7. pimelyl acyl carrier protein methyl ester hydrolase, EC 3.1.1.85
   H2O + O-[S-(6-methoxycarbonylhexanoyl)pantetheine-4'-phosphoryl]-L-serine(1-) residue <=> Methanol + 7-Hydroxy-7-oxoheptanoyl-[acyl-carrier protein]  (cytosol_0)
   Genes: Aliivibrio_sp._A16_bc60__testmultiplegenomes.RAST.CDS.722

Genes: Aliivibrio_sp._A16_bc60__testmultiplegenomes.RAST.CDS.2845, Aliivibrio_sp._A16_bc60__testmultiplegenomes.RAST.CDS.470, Aliivibrio_sp._A16_bc60__testmultiplegenomes.RAST.CDS.4104, Aliivibrio_sp._A16_bc60__testmultiplegenomes.RAST.CDS.4100, Aliivibrio_sp._A16_bc60__testmultiplegenomes.RAST.CDS.4102, Aliivibrio_sp._A16_bc60__testmultiplegenomes.RAST.CDS.722

Subsystem: Biotin metabolism